A KEGG organism pathway
Organism: Orrella daihaiensis (Prokaryotes > Bacteria > Betaproteobacteria > Orrella)
Projected from a reference pathway through KEGG orthologs, so not all of it need apply to this organism.
Only part of this genome's gene assignments is listed here.

## Interactions and regulation (reference wiring, genes placed by orthology)
* lpxA activates KDO2-lipid A.

## Genes
* lpxA (DHf2319_07620): acyl-ACP--UDP-N-acetylglucosamine O-acyltransferase [K00677; EC 2.3.1.129]
* DHf2319_10910: N-acetylmuramoyl-L-alanine amidase [K01448; EC 3.5.1.28]
* DHf2319_00980: thiol:disulfide interchange protein DsbA/DsbL [K03673; EC 1.8.4.15]
* DHf2319_08875: DegQ family serine endoprotease [K04771; EC 3.4.21.107]
* pagP (DHf2319_01985): lipid IV(A) palmitoyltransferase PagP [K12973; EC 2.3.1.251]
* DHf2319_09665: efflux RND transporter permease subunit [K18138]

Name of this pathway: Cationic antimicrobial peptide (CAMP) resistance - Orrella daihaiensis
KEGG pathway odh01503
Class: Human Diseases > Drug resistance: antimicrobial
